MapMan bin: Cell cycle organisation > organelle division > plastid division > ARC5-recruitment factor (PDV)
Species: Triticum dicoccoides
Database: MapMan bin assignment (PLAZA 5.0)
Identifier: 13.6.1.4
Parent bin: Cell cycle organisation > organelle division > plastid division

Genes assigned to this bin (6):
- TRIDC2AG038030
- TRIDC2BG040060
- TRIDC3AG019910
- TRIDC3BG025120
- TRIDC7AG048000
- TRIDC7BG039450
